One subsystem of pAo (panAsp-GEM), a genome-scale metabolic model of Aspergillus oryzae: 15 reactions and 24 genes.

1. Phosphoglucomutase, EC 5.4.2.2
   alpha-D-glucose 6-phosphate ⇌ alpha-D-glucose 1-phosphate  (cytoplasm)
   Genes: cluster_1939 or cluster_3921 or cluster_4723

2. UDP glucose pyrophosphorylase, EC 2.7.7.9
   alpha-D-glucose 1-phosphate + UTP ⇌ diphosphate + UDP-glucose  (cytoplasm)
   Genes: cluster_5066

3. UDP-glucose 4-epimerase, EC 5.1.3.2
   UDP-D-galactose ⇌ UDP-glucose  (cytoplasm)
   Genes: cluster_11350 or cluster_9311 or cluster_9789

4. UTP-galactose-1-phosphate uridylyltransferase, EC 2.7.7.12
   alpha-D-galactose 1-phosphate + UDP-glucose ⇌ alpha-D-glucose 1-phosphate + UDP-D-galactose  (cytoplasm)
   Genes: cluster_11088

5. UTP-galactose-1-phosphate uridylyltransferase, EC 2.7.7.10
   alpha-D-galactose 1-phosphate + UTP ⇌ diphosphate + UDP-D-galactose  (cytoplasm)
   Genes: cluster_11088

6. Alpha-galactosidase, EC 3.2.1.22
   H2O + melibiose → D-galactose + alpha-D-glucose  (cytoplasm)
   Genes: cluster_1210 or cluster_4117

7. Aldehyde reductase, EC 1.1.1.21
   D-galactose + NADPH ⇌ galactitol + NADP(+)  (cytoplasm)
   Genes: cluster_10698 or cluster_11906 or cluster_12786 or cluster_315

8. Galactokinase, EC 2.7.1.6
   ATP + D-galactose → ADP + alpha-D-galactose 1-phosphate  (cytoplasm)
   Genes: cluster_7081

9. Galactose oxidase, EC 1.1.3.9
   D-galactose + oxygen + H2O → D-galactonate + hydrogen peroxide  (cytoplasm)
   Genes: cluster_3885 or cluster_4504

10. Beta-fructofuranosidase, EC 3.2.1.26
   H2O + sucrose → D-fructose + alpha-D-glucose  (extracellular)
   Genes: cluster_3333

11. Beta-fructofuranosidase, EC 3.2.1.26
   H2O + raffinose → D-fructose + melibiose  (extracellular)
   Genes: cluster_3333

12. Alpha-galactosidase, EC 3.2.1.22
   H2O + melibiose → D-galactose + alpha-D-glucose  (extracellular)
   Genes: cluster_3846 or cluster_4882 or cluster_7171

13. Tagatose kinase, EC 2.7.1.101
   ATP + tagatose ⇌ ADP + tagatose 6-phosphate  (cytoplasm)

14. Phosphofructokinase, EC 2.7.1.11
   ATP + tagatose 6-phosphate ⇌ ADP + D-tagatofuranose 1,6-bisphosphate  (cytoplasm)
   Genes: cluster_3556

15. Tagatose-bisphosphate aldolase, EC 4.1.2.40
   D-tagatofuranose 1,6-bisphosphate ⇌ D-glyceraldehyde 3-phosphate + glycerone phosphate  (cytoplasm)
   Genes: cluster_1039 or cluster_11974

Genes: cluster_10698, cluster_11906, cluster_12786, cluster_315, cluster_7081, cluster_11088, cluster_11350, cluster_9311, cluster_9789, cluster_5066, cluster_1939, cluster_3921, cluster_4723, cluster_1210, cluster_4117, cluster_3846, cluster_4882, cluster_7171, cluster_3333, cluster_3885, cluster_4504, cluster_1039, cluster_11974, cluster_3556

Subsystem: Galactose/Galactitol metabolism